Organism: Enterobacter genomosp. O. Proteins placed by automatic annotation (unreviewed entries).

Sub-pathway: IMP from 5-formamido-1-(5-phospho-D-ribosyl)imidazole-4-carboxamide
Step 1 of 1: IMP cyclohydrolase (EC 3.5.4.10); phosphoribosylaminoimidazolecarboxamide formyltransferase (EC 2.1.2.3). Genes: purH (AWI28_21425, A0A0X4EHM2)
  IMP + H2O = 5-formamido-1-(5-phospho-D-ribosyl)imidazole-4-carboxamide [RHEA:18445]
  (6R)-10-formyltetrahydrofolate + 5-amino-1-(5-phospho-beta-D-ribosyl)imidazole-4-carboxamide = 5-formamido-1-(5-phospho-D-ribosyl)imidazole-4-carboxamide + (6S)-5,6,7,8-tetrahydrofolate [RHEA:22192]

Sub-pathway: N(1)-(5-phospho-D-ribosyl)glycinamide from 5-phospho-alpha-D-ribose 1-diphosphate
Step 1 of 2: amidophosphoribosyltransferase (EC 2.4.2.14). Genes: purF (AWI28_08505, A0A0X4ECQ8)
  5-phospho-beta-D-ribosylamine + L-glutamate + diphosphate = 5-phospho-alpha-D-ribose 1-diphosphate + L-glutamine + H2O [RHEA:14905]
Step 2 of 2: phosphoribosylamine--glycine ligase (EC 6.3.4.13). Genes: purD (AWI28_21430, A0A0X4EHV9)
  5-phospho-beta-D-ribosylamine + glycine + ATP = N(1)-(5-phospho-beta-D-ribosyl)glycinamide + ADP + phosphate + H(+) [RHEA:17453]

Sub-pathway: N(2)-formyl-N(1)-(5-phospho-D-ribosyl)glycinamide from N(1)-(5-phospho-D-ribosyl)glycinamide (10-formyl THF route)
Step 1 of 1: phosphoribosylglycinamide formyltransferase 1 (EC 2.1.2.2). Genes: purN (AWI28_20335, A0A0X4EK28)
  N(1)-(5-phospho-beta-D-ribosyl)glycinamide + (6R)-10-formyltetrahydrofolate = N(2)-formyl-N(1)-(5-phospho-beta-D-ribosyl)glycinamide + (6S)-5,6,7,8-tetrahydrofolate + H(+) [RHEA:15053]

Sub-pathway: N(2)-formyl-N(1)-(5-phospho-D-ribosyl)glycinamide from N(1)-(5-phospho-D-ribosyl)glycinamide (formate route)
Step 1 of 1: phosphoribosylglycinamide formyltransferase 2 (EC 6.3.1.21). Genes: purT (AWI28_04885, A0A0X4ED11)
  N(1)-(5-phospho-beta-D-ribosyl)glycinamide + formate + ATP = N(2)-formyl-N(1)-(5-phospho-beta-D-ribosyl)glycinamide + ADP + phosphate + H(+) [RHEA:24829]

Sub-pathway: 5-amino-1-(5-phospho-D-ribosyl)imidazole from N(2)-formyl-N(1)-(5-phospho-D-ribosyl)glycinamide
Step 1 of 2: phosphoribosylformylglycinamidine synthase (EC 6.3.5.3). Genes: purL (AWI28_22300, A0A0X4EH11)
  N(2)-formyl-N(1)-(5-phospho-beta-D-ribosyl)glycinamide + L-glutamine + ATP + H2O = 2-formamido-N(1)-(5-O-phospho-beta-D-ribosyl)acetamidine + L-glutamate + ADP + phosphate + H(+) [RHEA:17129]
Step 2 of 2: phosphoribosylformylglycinamidine cyclo-ligase (EC 6.3.3.1). Genes: purM (AWI28_20330, A0A0X4EK68)
  2-formamido-N(1)-(5-O-phospho-beta-D-ribosyl)acetamidine + ATP = 5-amino-1-(5-phospho-beta-D-ribosyl)imidazole + ADP + phosphate + H(+) [RHEA:23032]

Sub-pathway: 5-amino-1-(5-phospho-D-ribosyl)imidazole-4-carboxylate from 5-amino-1-(5-phospho-D-ribosyl)imidazole (N5-CAIR route)
Step 1 of 2: 5-(carboxyamino)imidazole ribonucleotide synthase (EC 6.3.4.18). Genes: purK (AWI28_22705, A0A0X4EH99)
  5-amino-1-(5-phospho-beta-D-ribosyl)imidazole + hydrogencarbonate + ATP = 5-carboxyamino-1-(5-phospho-D-ribosyl)imidazole + ADP + phosphate + 2 H(+) [RHEA:19317]
Step 2 of 2: 5-(carboxyamino)imidazole ribonucleotide mutase (EC 5.4.99.18). Genes: purE (AWI28_22700, A0A0X4EHB5)
  5-carboxyamino-1-(5-phospho-D-ribosyl)imidazole + H(+) = 5-amino-1-(5-phospho-D-ribosyl)imidazole-4-carboxylate [RHEA:13193]

Sub-pathway: 5-amino-1-(5-phospho-D-ribosyl)imidazole-4-carboxamide from 5-amino-1-(5-phospho-D-ribosyl)imidazole-4-carboxylate
Step 1 of 2: phosphoribosylaminoimidazolesuccinocarboxamide synthase (EC 6.3.2.6). Genes: purC (AWI28_20245, A0A0X4EK34)
  5-amino-1-(5-phospho-D-ribosyl)imidazole-4-carboxylate + L-aspartate + ATP = (2S)-2-[5-amino-1-(5-phospho-beta-D-ribosyl)imidazole-4-carboxamido]succinate + ADP + phosphate + 2 H(+) [RHEA:22628]
Step 2 of 2: adenylosuccinate lyase (EC 4.3.2.2). Genes: AWI28_02030 (A0A0X4ERB3)
  (2S)-2-[5-amino-1-(5-phospho-beta-D-ribosyl)imidazole-4-carboxamido]succinate = 5-amino-1-(5-phospho-beta-D-ribosyl)imidazole-4-carboxamide + fumarate [RHEA:23920]
  N(6)-(1,2-dicarboxyethyl)-AMP = fumarate + AMP [RHEA:16853]

Sub-pathway: formate from 10-formyl-5,6,7,8-tetrahydrofolate
Step 1 of 1: formyltetrahydrofolate deformylase (EC 3.5.1.10). Genes: purU (AWI28_18210, A0A0X4EMH4)
  (6R)-10-formyltetrahydrofolate + H2O = (6S)-5,6,7,8-tetrahydrofolate + formate + H(+) [RHEA:19833]

Pathway: IMP biosynthesis via de novo pathway (purine metabolism) in Enterobacter genomosp. O.
